One subsystem of EMBL GEMs Niastella yeongjuensis DSM 17621, a genome-scale metabolic model of Niastella yeongjuensis DSM 17621: 14 reactions and 12 genes.
The model file names no subsystems; reactions are grouped by the subsystem or pathway that their identifiers have in BiGG, VMH, KEGG or MetaCyc, so a group may be only a fragment of its pathway.

1. Phosphoribosylpyrophosphate synthetase, EC 2.7.6.1
   ATP + Alpha-D-Ribose 5-phosphate <=> AMP + H+ + 5-Phospho-alpha-D-ribose 1-diphosphate  (cytosol)
   Genes: WP_081197144.1

2. ATP phosphoribosyltransferase, EC 2.4.2.17
   ATP + 5-Phospho-alpha-D-ribose 1-diphosphate => Diphosphate + 1-(5-Phosphoribosyl)-ATP  (cytosol)
   Genes: WP_081203560.1

3. Phosphoribosyl-ATP pyrophosphatase, EC 3.6.1.31
   H2O + 1-(5-Phosphoribosyl)-ATP => H+ + Diphosphate + 1-(5-Phosphoribosyl)-AMP  (cytosol)
   Genes: WP_081198262.1 or WP_081203561.1

4. Phosphoribosyl-AMP cyclohydrolase, EC 3.5.4.19
   H2O + 1-(5-Phosphoribosyl)-AMP => 1-(5-Phosphoribosyl)-5-[(5-phosphoribosylamino)methylideneamino]imidazole-4-carboxamide  (cytosol)
   Genes: WP_081198262.1 or WP_081203561.1

5. 1-(5-phosphoribosyl)-5-[(5-phosphoribosylamino)methylideneamino)imidazole-4-carboxamide isomerase, EC 5.3.1.16
   1-(5-Phosphoribosyl)-5-[(5-phosphoribosylamino)methylideneamino]imidazole-4-carboxamide <=> 5-[(5-phospho-1-deoxyribulos-1-ylamino)methylideneamino]-1-(5-phosphoribosyl)imidazole-4-carboxamide  (cytosol)
   Genes: WP_081198264.1

6. Imidazole-glycerol-3-phosphate synthase, EC 4.1.3.-
   L-Glutamine + 5-[(5-phospho-1-deoxyribulos-1-ylamino)methylideneamino]-1-(5-phosphoribosyl)imidazole-4-carboxamide => 5-Amino-1-(5-Phospho-D-ribosyl)imidazole-4-carboxamide + D-erythro-1-(Imidazol-4-yl)glycerol 3-phosphate + L-Glutamate + H+  (cytosol)
   Genes: WP_081198263.1

7. Imidazoleglycerol-phosphate dehydratase, EC 4.2.1.19
   D-erythro-1-(Imidazol-4-yl)glycerol 3-phosphate => H2O + 3-(Imidazol-4-yl)-2-oxopropyl phosphate  (cytosol)
   Genes: WP_081203565.1

8. Histidinol-phosphate transaminase, EC 2.6.1.9
   L-Glutamate + 3-(Imidazol-4-yl)-2-oxopropyl phosphate => 2-Oxoglutarate + L-Histidinol phosphate  (cytosol)
   Genes: WP_081203562.1

9. Histidinol-phosphatase, EC 3.1.3.15
   H2O + L-Histidinol phosphate => L-Histidinol + Phosphate  (cytosol)
   Genes: WP_081198766.1 or WP_081203565.1

10. Histidinol dehydrogenase, EC 1.1.1.23
   H2O + L-Histidinol + 2 Nicotinamide adenine dinucleotide => 3 H+ + L-Histidine + 2 Nicotinamide adenine dinucleotide - reduced  (cytosol)
   Genes: WP_081203561.1

11. Histidase r, EC 4.3.1.3
   L-Histidine => Ammonium + Urocanate  (cytosol)
   Genes: WP_081204027.1

12. Urocanase, EC 4.2.1.49
   H2O + Urocanate => 4-Imidazolone-5-propanoate  (cytosol)
   Genes: WP_081204026.1

13. Imidazolonepropionase, EC 3.5.2.7
   H2O + 4-Imidazolone-5-propanoate => H+ + N-Formimidoyl-L-glutamate  (cytosol)
   Genes: WP_081204024.1

14. Formimidoylglutamase, EC 3.5.3.8
   H+ + H2O + N-Formimidoyl-L-glutamate => L-Glutamate + Formamide  (cytosol)

Subsystem: Histidine metabolism